MapMan bin: Lipid metabolism > fatty acid biosynthesis > plastidial fatty acid synthase (ptFAS) system > ketoacyl-ACP synthase (ptKAS) activities
Species: Eragrostis curvula
Database: MapMan bin assignment (PLAZA 5.0)
Identifier: 5.1.4.2
Parent bin: Lipid metabolism > fatty acid biosynthesis > plastidial fatty acid synthase (ptFAS) system
Child terms with annotated genes: Lipid metabolism > fatty acid biosynthesis > plastidial fatty acid synthase (ptFAS) system > ketoacyl-ACP synthase (ptKAS) activities > ketoacyl-ACP synthase I (3); Lipid metabolism > fatty acid biosynthesis > plastidial fatty acid synthase (ptFAS) system > ketoacyl-ACP synthase (ptKAS) activities > ketoacyl-ACP synthase II (1); Lipid metabolism > fatty acid biosynthesis > plastidial fatty acid synthase (ptFAS) system > ketoacyl-ACP synthase (ptKAS) activities > ketoacyl-ACP synthase III (2)

Lipid metabolism > fatty acid biosynthesis > plastidial fatty acid synthase (ptFAS) system > ketoacyl-ACP synthase (ptKAS) activities > ketoacyl-ACP synthase I (3):
EJB05_37754, EJB05_37755, EJB05_45833

Lipid metabolism > fatty acid biosynthesis > plastidial fatty acid synthase (ptFAS) system > ketoacyl-ACP synthase (ptKAS) activities > ketoacyl-ACP synthase II (1):
EJB05_11258

Lipid metabolism > fatty acid biosynthesis > plastidial fatty acid synthase (ptFAS) system > ketoacyl-ACP synthase (ptKAS) activities > ketoacyl-ACP synthase III (2):
EJB05_39866, EJB05_54121
